Ethanolamine degradation in Caldimonas brevitalea

Class: Amine and polyamine degradation. Proteins placed by automatic annotation (unreviewed entries).

Member: ethanolamine ammonia-lyase (EC 4.3.1.7). Genes: eutB (AAW51_5488, A0A0G3BRX1), eutC (AAW51_5487, A0A0G3BVX1)
  ethanolamine = acetaldehyde + NH4(+) [RHEA:15313]
